Pyruvate metabolism - Vespula pensylvanica (western yellowjacket)
KEGG pathway vps00620
Organism: Vespula pensylvanica (western yellowjacket) (Eukaryotes > Animals > Insects > Hymenoptera)
Genes are placed on KEGG's reference pathway by orthology. The organism may not use every step.
Class: Metabolism > Carbohydrate metabolism

Pyruvate oxidation, pyruvate => acetyl-CoA (module M00307, complete in this genome):
(1) Pyruvate + Thiamin diphosphate => 2-(alpha-Hydroxyethyl)thiamine diphosphate. Pyruvate + Thiamin diphosphate <=> 2-(alpha-Hydroxyethyl)thiamine diphosphate + CO2 (R00014, EC 1.2.4.1). Catalysed by pyruvate dehydrogenase E1 component subunit alpha: 122628500; pyruvate dehydrogenase E1 component subunit beta: 122632222, Pdhb (122635158).
(2) 2-(alpha-Hydroxyethyl)thiamine diphosphate + Enzyme N6-(lipoyl)lysine <=> [Dihydrolipoyllysine-residue acetyltransferase] S-acetyldihydrolipoyllysine + Thiamin diphosphate (R03270, EC 1.2.4.1). Catalysed by pyruvate dehydrogenase E1 component subunit alpha: 122628500; pyruvate dehydrogenase E1 component subunit beta: 122632222, Pdhb.
(3) [Dihydrolipoyllysine-residue acetyltransferase] S-acetyldihydrolipoyllysine <=> Acetyl-CoA + Enzyme N6-(dihydrolipoyl)lysine. Acetyl-CoA + Enzyme N6-(dihydrolipoyl)lysine <=> CoA + [Dihydrolipoyllysine-residue acetyltransferase] S-acetyldihydrolipoyllysine (R02569, EC 2.3.1.12). Catalysed by pyruvate dehydrogenase E2 component (dihydrolipoyllysine-residue acetyltransferase): 122634150, muc (122635884).
Alternative to steps 1-3: Pyruvate => Acetyl-CoA. Pyruvate + CoA + NAD+ <=> Acetyl-CoA + CO2 + NADH + H+ (R00209, EC 1.2.1.104). Catalysed by pyruvate dehydrogenase E1 component subunit alpha: 122628500; pyruvate dehydrogenase E1 component subunit beta: 122632222, Pdhb; dihydrolipoyl dehydrogenase: 122635787; pyruvate dehydrogenase E2 component (dihydrolipoyllysine-residue acetyltransferase): 122634150, muc.
(4) Enzyme N6-(dihydrolipoyl)lysine <=> Enzyme N6-(lipoyl)lysine. Enzyme N6-(dihydrolipoyl)lysine + NAD+ <=> Enzyme N6-(lipoyl)lysine + NADH + H+ (R07618, EC 1.8.1.4). Catalysed by dihydrolipoyl dehydrogenase: 122635787.

Further reactions:
(S)-Malate <=> Pyruvate + CO2. (S)-Malate + NADP+ <=> Pyruvate + CO2 + NADPH + H+ (R00216, EC 1.1.1.40). Catalysed by malate dehydrogenase (oxaloacetate-decarboxylating)(NADP+): Men (122627977), Men-b (122633819).
Oxaloacetate <=> (S)-Malate. (S)-Malate + NAD+ <=> Oxaloacetate + NADH + H+ (R00342, EC 1.1.1.37). Catalysed by malate dehydrogenase: 122634213, Mdh1 (122634883); malate dehydrogenase: 122627475, Mdh2 (122628670), 122629726, 122633325.
Phosphoenolpyruvate => Pyruvate. ATP + Pyruvate <=> ADP + Phosphoenolpyruvate (R00200, EC 2.7.1.40). Catalysed by pyruvate kinase: 122636414, 122636416.
Acetyl phosphate => Acetate. Acetyl phosphate + H2O <=> Acetate + Orthophosphate (R00317, EC 3.6.1.7). Catalysed by acylphosphatase: 122633395, 122634617.
Acetate <=> Acetyl adenylate. ATP + Acetate <=> Diphosphate + Acetyl adenylate (R00316, EC 6.2.1.1). Catalysed by acetyl-CoA synthetase: AcCoAS (122634090).
Acetyl adenylate <=> Acetyl-CoA. Acetyl adenylate + CoA <=> AMP + Acetyl-CoA (R00236, EC 6.2.1.1). Catalysed by acetyl-CoA synthetase: AcCoAS.
Acetyl-CoA => Acetoacetyl-CoA. 2 Acetyl-CoA <=> CoA + Acetoacetyl-CoA (R00238, EC 2.3.1.9). Catalysed by acetyl-CoA C-acetyltransferase: Acat1 (122635272), Acat2 (122637833).
Pyruvate => Oxaloacetate. ATP + Pyruvate + HCO3- <=> ADP + Orthophosphate + Oxaloacetate (R00344, EC 6.4.1.1). Catalysed by pyruvate carboxylase: PCB (122632008).
Acetyl-CoA => Malonyl-CoA. ATP + Acetyl-CoA + HCO3- <=> ADP + Orthophosphate + Malonyl-CoA (R00742, EC 6.4.1.2). Catalysed by acetyl-CoA carboxylase / biotin carboxylase 1: ACC (122628001).
Phosphoenolpyruvate => Pyruvate. Nucleoside triphosphate + Pyruvate <=> NDP + Phosphoenolpyruvate (R02320, EC 2.7.1.40). Catalysed by pyruvate kinase: 122636414, 122636416.
Oxaloacetate <=> Phosphoenolpyruvate. GTP + Oxaloacetate <=> GDP + Phosphoenolpyruvate + CO2 (R00431, EC 4.1.1.32). Catalysed by phosphoenolpyruvate carboxykinase (GTP): 122626873.
Oxaloacetate <=> Phosphoenolpyruvate. ITP + Oxaloacetate <=> IDP + Phosphoenolpyruvate + CO2 (R00726, EC 4.1.1.32). Catalysed by phosphoenolpyruvate carboxykinase (GTP): 122626873.
(S)-Malate <=> Fumarate. (S)-Malate <=> Fumarate + H2O (R01082, EC 4.2.1.2). Catalysed by fumarate hydratase, class II: 122638006.
(S)-Lactate <=> Pyruvate. (S)-Lactate + NAD+ <=> Pyruvate + NADH + H+ (R00703, EC 1.1.1.27). Catalysed by L-lactate dehydrogenase: 122635840, 122635841, 122636229, 122636230.
Ethanol <=> Acetaldehyde. Ethanol + NADP+ <=> Acetaldehyde + NADPH + H+ (R00746, EC 1.1.1.2). Catalysed by alcohol dehydrogenase (NADP+): 122630209, 122630540.
Acetaldehyde <=> Acetate. Acetaldehyde + NAD+ + H2O <=> Acetate + NADH + H+ (R00710, EC 1.2.1.3). Catalysed by aldehyde dehydrogenase (NAD+): 122628916, Aldh (122634563); aldehyde dehydrogenase family 7 member A1: Aldh7A1 (122631667).
Ethanol <=> Acetaldehyde. Ethanol + NAD+ <=> Acetaldehyde + NADH + H+ (R00754, EC 1.1.1.1). Catalysed by S-(hydroxymethyl)glutathione dehydrogenase / alcohol dehydrogenase: Fdh (122633457).
(R)-Lactaldehyde <=> Methylglyoxal. (R)-Lactaldehyde + NAD+ <=> Methylglyoxal + NADH + H+ (R02527, EC 1.1.1.79). Catalysed by glyoxylate/hydroxypyruvate reductase: 122628410, 122631372.
(R)-S-Lactoylglutathione <=> Methylglyoxal. (R)-S-Lactoylglutathione <=> Glutathione + Methylglyoxal (R02530, EC 4.4.1.5). Catalysed by lactoylglutathione lyase: 122632635.

Other genes on the map:
122631236

Compounds on the reference map, across all species:
Pyruvate; Acetyl-CoA; Acetate; Oxaloacetate; Succinate; Formate; Thiamin diphosphate; Phosphoenolpyruvate; Malonyl-CoA; Acetaldehyde; Fumarate; (S)-Malate; (S)-Lactate; Acetyl phosphate; (R)-Lactate; Acetoacetyl-CoA; (S)-Lactaldehyde; Ethanol; Methylglyoxal; (R)-Lactaldehyde; (R)-2-Hydroxybutane-1,2,4-tricarboxylate; (R)-2-Ethylmalate; alpha-Isopropylmalate; Acetylenedicarboxylate; (R)-S-Lactoylglutathione; 2-Hydroxyethylenedicarboxylate; 2-(alpha-Hydroxyethyl)thiamine diphosphate; Acetyl adenylate; 2-Propylmalate; Enzyme N6-(lipoyl)lysine; Enzyme N6-(dihydrolipoyl)lysine; [Dihydrolipoyllysine-residue acetyltransferase] S-acetyldihydrolipoyllysine

Modules complete in this genome:
Pyruvate oxidation, pyruvate => acetyl-CoA (M00307)

Related pathways:
Glycolysis / Gluconeogenesis; Citrate cycle (TCA cycle); Fatty acid biosynthesis; Alanine, aspartate and glutamate metabolism; Glycine, serine and threonine metabolism; Valine, leucine and isoleucine biosynthesis; Glyoxylate and dicarboxylate metabolism; Propanoate metabolism; Butanoate metabolism; Nicotinate and nicotinamide metabolism
